Glycosylphosphatidylinositol-anchor biosynthesis in Streptomyces toyocaensis

Class: Glycolipid biosynthesis. Proteins placed by automatic annotation (unreviewed entries).

Other members. Genes: BU52_32715 (A0A081XHL1), BU52_31910 (A0A081XI28)
